L-tryptophan biosynthesis in Barrientosiimonas humi

Class: Amino-acid biosynthesis. Proteins placed by automatic annotation (unreviewed entries).

Sub-pathway: L-tryptophan from chorismate
Step 1 of 5: anthranilate synthase (EC 4.1.3.27). Genes: trpE (FB554_1490, A0A542XBY9)
  chorismate + L-glutamine = anthranilate + pyruvate + L-glutamate + H(+) [RHEA:21732]
Step 2 of 5: anthranilate phosphoribosyltransferase (EC 2.4.2.18). Genes: trpD (FB554_1047, A0A542XAW1)
  N-(5-phospho-beta-D-ribosyl)anthranilate + diphosphate = 5-phospho-alpha-D-ribose 1-diphosphate + anthranilate [RHEA:11768]
Step 4 of 5: indole-3-glycerol-phosphate synthase (EC 4.1.1.48). Genes: trpC (FB554_1487, A0A542XC32)
  1-(2-carboxyphenylamino)-1-deoxy-D-ribulose 5-phosphate + H(+) = (1S,2R)-1-C-(indol-3-yl)glycerol 3-phosphate + CO2 + H2O [RHEA:23476]
Step 5 of 5: tryptophan synthase (EC 4.2.1.20). Genes: trpA (FB554_1485, A0A542XBX7), trpB (FB554_1486, A0A542XBY3)
  (1S,2R)-1-C-(indol-3-yl)glycerol 3-phosphate + L-serine = D-glyceraldehyde 3-phosphate + L-tryptophan + H2O [RHEA:10532]
